saponin biosynthesis IV

Organism: Medicago truncatula
Source: MtruncatulaCyc table of 20230103 (computationally predicted pathway/genome database)

Identifier: PWY-5774
Synonyms: triterpene saponin biosynthesis IV
Pathway class: Triterpenoid Biosynthesis
Expected taxonomic range: Embryophyta
Expected taxonomic range: Embryophyta
References: PMID 15743451, 12475612, 17141815, 17317337, 12951488, 10985074, 10919372, 12492844, 17610116, 17006971, 11830145

Summary (from the reference record of this pathway):
Triterpene saponins, a class of secondary metabolites found primarily in dicotyledonous plants [PMID 12475612] (but also produced in some lower marine animals ), help plants to defend themselves against a variety of biotic threats, including microbes, insects, and other plants [PMID 12475612], (see refs in: [PMID 17141815]). They also impact the palatability and digestibility of plants to specific animals, including grazing ruminants [PMID 10552705, 8726748]. In addition, many saponins have pharmaceutical benefits such as anticancer [PMID 17317337], hepatoprotective [PMID 12951488], hemolytic [PMID 10985074], anti-viral [PMID 10919372], or other medicinal properties (see refs in [PMID 15743451]). Medicago truncatula, a model legume, produces over 30 different saponins. Methyl jasmonate (MeJA), a hormone involved in plant biotic stress responses, induces saponin accumulation in Medicago truncatula cell suspension cultures [PMID 12492844]. This suggests a protective role for these compounds. Some attempts have been made to test the role of Medicago saponins in plant defense [PMID 17610116] and medical applications [PMID 17006971] and to determine the structure-activity relationships of the bioactive substances [PMID 17006971, 16619355]. All triterpene saponins made in plants originate from (3S)-2,3-epoxy-2,3-dihydrosqualene, but a series of different oxidations, glycosylations, and other modifications lead to the production of a great number of different compounds. Most plants only produce a subset of the total array of triterpene saponins, but multiple species may synthesize the same compound. At least five different aglycone sapogenins derived from β-amyrin, namely medicagenic acid, soyasapogenol B, soyasapogenol E, hederagenin, and bayogenin undergo various glycosylations to produce the triterpene saponins found in Medicago truncatula [PMID 11830145]. Although an enzyme β-amyrin synthase responsible for beta-amyrin synthesis has been characterized in M. truncatula, [PMID 12492844], many of the downstream steps in sapogenin and saponin formation are poorly understood. However, two glycosyltransferases, UGT73K1 and UGT71G1 responsible for the glucosylation of some of the aglycone saponins have been isolated based on transcript and metabolite profiling. In vitro assays were used to characterize their biochemical activities, but, unfortunately, the exact location of the glucosylation on the substrate could often not be determined using mass spectrometry. In addition, some unexpected compounds serve as good substrates for UGT71G1 in vitro. Therefore, additional factors, such as changes in transcript expression levels and saponin abundance in response to MeJA have to be considered to make hypotheses about the in vivo substrate preferences and regiospecificity of UGT73K1 and UGT71G1 [PMID 15743451].

Steps:
1. UDP-α-D-glucose + medicagenate => medicagenate-23-O-beta-glucoside + UDP (EC 2.4.1.-; RXN-9035)
   enzyme: medicagenate 23-O-glucosyltransferase, encoded by UGT71G1
2. UDP-α-D-glucose + hederagenin => hederagenin-3-O-glucoside + UDP + H+ (EC 2.4.1.-; RXN-9036)
   enzyme: hederagenin 3-O-glucosytransferase, encoded by UGT73K1
   enzyme: hederagenin 3-O-glucosyltransferase, encoded by UGT71G1
3. UDP-α-D-glucose + soyasapogenol B => soyasapogenol-B-23-O-beta-D-glucoside + UDP + H+ (EC 2.4.1.-; RXN-9037)
   enzyme: soyasapogenol B 23-O-glucosyl transferase, encoded by UGT73K1
4. UDP-α-D-glucose + soyasapogenol E => soyasapogenol-E-3-O-beta-glucoside + UDP + H+ (EC 2.4.1.-; RXN-9038)
   enzyme: soyasapogenol E 3-O-glucosyltransferase, encoded by UGT73K1
5. UDP-α-D-glucose + hederagenin => hederagenin-28-O-beta-glucoside + UDP (EC 2.4.1.-; RXN-19686)
   enzyme: hederagenin 28-O-glucosyltransferase, encoded by UGT73F3
6. UDP-α-D-glucose + medicagenate => medicagenate-28-O-beta-glucoside + UDP + H+ (EC 2.4.1.-; RXN-19687)
   enzyme: medicagenate 28-O-glucosyltransferase, encoded by UGT73F3
7. UDP-α-D-glucose + soyasapogenol B => soyasapogenol B-22-O-beta-glucoside + UDP + H+ (EC 2.4.1.-; RXN-19688)
   enzyme: soyasapogenol B 22-O-glucosyl transferase, encoded by UGT73K1
8. UDP-α-D-glucose + soyasapogenol B => soyasapogenol B-3-O-beta-glucoside + UDP + H+ (EC 2.4.1.-; RXN-19689)
   enzyme: soyasapogenol B 3-O-glucosyl transferase, encoded by UGT73K1
9. UDP-α-D-glucose + soyasapogenol E => soyasapogenol E-23-O-beta-glucoside + UDP + H+ (EC 2.4.1.-; RXN-19690)
   enzyme: soyasapogenol E 23-O-glucosyltransferase, encoded by UGT73K1

Genes (3): UGT71G1, UGT73K1, UGT73F3
